Pathway: p53 signaling pathway - Malurus melanocephalus (red-backed fairy wren)
KEGG pathway mmea04115
Organism: Malurus melanocephalus (red-backed fairy wren) (Eukaryotes > Animals > Birds > Passeriformes)
Projected from a reference pathway through KEGG orthologs, so not all of it need apply to this organism.
Class: Cellular Processes > Cell growth and death

p53 activation is induced by a number of stress signals, including DNA damage, oxidative stress and activated oncogenes. The p53 protein is employed as a transcriptional activator of p53-regulated genes. This results in three major outputs; cell cycle arrest, cellular senescence or apoptosis. Other p53-regulated gene functions communicate with adjacent cells, repair the damaged DNA or set up positive and negative feedback loops that enhance or attenuate the functions of the p53 protein and integrate these stress responses with other signal transduction pathways.

[Interactions and regulation (reference wiring, genes placed by orthology)]
CDKN1A inhibits the complex of CDK6 + CCND1/CCND2/CCND3 and the complex of CDK2 + CCNE2/CCNE1.
SFN inhibits the complex of CDK1 + CCNB2/130572228 [CCNB1].
ATM activates CHEK2 by phosphorylation.
ATR activates CHEK1 by phosphorylation.
GADD45A/GADD45B/GADD45G inhibits the complex of CDK1 + CCNB2/130572228 [CCNB1].
130587541 [TNFRSF10A_B] acts indirectly on 130579140 [CASP8]/130579159 [CASP8].
130579140 [CASP8]/130579159 [CASP8] activates CASP3.
SIVA1 inhibits BCL2L1 and BCL2.
BCL2 inhibits BAX.
BCL2L1 inhibits BAX.
SIAH1 acts indirectly on 130573198 [CYC].
130573198 [CYC] activates CASP9.
CASP9 activates CASP3.
BID acts indirectly on 130573198 [CYC].
APAF1 activates CASP9.
130587798 [MDM4] activates MDM2.
IGFBP3 inhibits 130585967 [IGF1].

[Genes]
ATM (130577267): serine-protein kinase ATM [K04728; EC 2.7.11.1]
CHEK2 (130579619): serine/threonine-protein kinase Chk2 [K06641; EC 2.7.11.1]
ATR (130574011): serine/threonine-protein kinase ATR [K06640; EC 2.7.11.1]
CHEK1 (130583027): serine/threonine-protein kinase Chk1 [K02216; EC 2.7.11.1]
GORAB (130577417): RAB6-interacting golgin isoform X1 [K19748]
MDM2 (130580165): E3 ubiquitin-protein ligase Mdm2 isoform X1 [K06643; EC 2.3.2.27]
130587798: protein Mdm4-like [K10127]
PPP1R13L (130587575): relA-associated inhibitor [K27356]
CDKN1A (130578867): cyclin-dependent kinase inhibitor 1 [K06625]
CCND1 (130577556): G1/S-specific cyclin-D1 [K04503]
CCND2 (130581573): G1/S-specific cyclin-D2 isoform X1 [K10151]
CCND3 (130586210): G1/S-specific cyclin-D3 [K10152]
CDK6 (130582320): cyclin-dependent kinase 6 isoform X1 [K02091; EC 2.7.11.22]
CCNE2 (130576004): G1/S-specific cyclin-E2 [K06626]
CCNE1 (130577659): G1/S-specific cyclin-E1 [K06626]
CDK2 (130586891): cyclin-dependent kinase 2 [K02206; EC 2.7.11.22]
SFN (130586818): 14-3-3 protein sigma [K06644]
130572228: G2/mitotic-specific cyclin-B1-like [K05868]
CCNB2 (130584516): G2/mitotic-specific cyclin-B2 [K21770]
CDK1 (130574884): cyclin-dependent kinase 1 [K02087; EC 2.7.11.22, 2.7.11.23]
GADD45A (130585490): growth arrest and DNA damage-inducible protein GADD45 alpha [K04402]
GADD45B (130586751): growth arrest and DNA damage-inducible protein GADD45 beta [K04402]
GADD45G (130584776): growth arrest and DNA damage-inducible protein GADD45 gamma [K04402]
GTSE1 (130575859): G2 and S phase-expressed protein 1 isoform X1 [K10129]
FAS (130576365): tumor necrosis factor receptor superfamily member 6 [K04390]
PIDD1 (130576639): p53-induced death domain-containing protein 1 [K10130]
130587541: tumor necrosis factor receptor superfamily member 10B-like [K04722]
130579140: caspase-8-like [K04398; EC 3.4.22.61]
130579159: caspase-8-like [K04398; EC 3.4.22.61]
BID (130588951): BH3-interacting domain death agonist [K04726]
BAX (130586922): apoptosis regulator BAX isoform X1 [K02159]
PMAIP1 (130575579): phorbol-12-myristate-13-acetate-induced protein 1 [K10131]
SIVA1 (130573330): apoptosis regulatory protein Siva isoform X1 [K22744]
BCL2L1 (130573542): bcl-2-like protein 1 [K04570]
BCL2 (130577633): apoptosis regulator Bcl-2 [K02161]
TP53I3 (130589195): quinone oxidoreductase PIG3 [K10133; EC 1.6.5.5]
EI24 (130583020): etoposide-induced protein 2.4 homolog [K10134]
SHISA5 (130574699): protein shisa-5 isoform X1 [K10135]
PERP (130576337): p53 apoptosis effector related to PMP-22 [K10136]
130576338: p53 apoptosis effector related to PMP-22-like [K10136]
ZMAT3 (130581535): zinc finger matrin-type protein 3 [K10137]
SIAH1 (130579099): E3 ubiquitin-protein ligase SIAH1 isoform X1 [K04506; EC 2.3.2.27]
130573198: cytochrome c [K08738]
APAF1 (130585402): apoptotic protease-activating factor 1 isoform X1 [K02084]
CASP9 (130585066): caspase-9 isoform X1 [K04399; EC 3.4.22.62]
CASP3 (130575942): caspase-3 [K02187; EC 3.4.22.56]
AIFM2 (130577999): ferroptosis suppressor protein 1 [K22745]
IGFBP3 (130574314): insulin-like growth factor-binding protein 3 [K10138]
130585967: insulin-like growth factor I [K05459]
CD82 (130572547): CD82 antigen [K06509]
THBS1 (130578754): thrombospondin-1 [K16857]
SERPINB5 (130577637): serpin B5 [K10139]
DDB2 (130572823): DNA damage-binding protein 2 [K10140]
RRM2 (130576610): ribonucleoside-diphosphate reductase subunit M2 [K10808; EC 1.17.4.1]
RRM2B (130573694): ribonucleoside-diphosphate reductase subunit M2 B isoform X1 [K10808; EC 1.17.4.1]
130577339: sestrin-3-like isoform X1 [K10141]
SESN1 (130589037): sestrin-1 isoform X1 [K10141]
SESN3 (130578129): sestrin-3 isoform X1 [K10141]
SESN2 (130584635): sestrin-2 isoform X1 [K20394]
PTEN (130586886): phosphatidylinositol 3,4,5-trisphosphate 3-phosphatase and dual-specificity protein phosphatase PTEN [K01110; EC 3.1.3.16, 3.1.3.48, 3.1.3.67]
TSC2 (130576502): tuberin isoform X1 [K07207]
STEAP3 (130579727): metalloreductase STEAP3 [K10142; EC 1.16.1.-]
COP1 (130581517): E3 ubiquitin-protein ligase COP1 isoform X1 [K10143; EC 2.3.2.27]
RCHY1 (130583144): RING finger and CHY zinc finger domain-containing protein 1 [K10144; EC 2.3.2.27]
CCNG1 (130579418): cyclin-G1 [K10145]
CCNG2 (130581752): cyclin-G2 [K10146]
PPM1D (130585545): protein phosphatase 1D [K10147; EC 3.1.3.16]
TP73 (130579088): tumor protein p73 isoform X1 [K10148]
